A KEGG organism pathway
Organism: Scomber scombrus (Atlantic mackerel) (Eukaryotes > Animals > Fishes > other Teleostei)
Genes are placed on KEGG's reference pathway by orthology. The organism may not use every step.

## Interactions and regulation (reference wiring, genes placed by orthology)
  bmp16 group (bmp16, admp, bmp2b, bmp4, bmp6, 134003885 [BMP2]) activates bmpr1ba group (bmpr1ba, bmpr1bb, acvr1l, 133991879 [BMPR1A], 133992512 [ACVR1]).
  bmpr1ba group activates smad1/smad5/smad9 by phosphorylation.
  bmpr1ba group binds acvr2aa/133976270 [BMPR2] and the complex of hjv + neo1a.
  The complex of smad4a group (smad4a, smad10a, 133979013 [SMAD4], 133983091 [SMAD4]) + smad1/smad5/smad9 induces expression of 133983040 [HAMP]/133983042 [HAMP].
  The complex of Fe3+ + tfa activates tfr1b/133990327 [TFRC].
  tfr1b/133990327 [TFRC] activates tfr2.
  tfr2 binds hjv.
  Fe3+ binds tfa.
  neo1a binds hjv.
  rgma/rgmd/rgmb binds bmpr1ba group.
  smad1/smad5/smad9 activates smad4a group.
  grem2a/grem1a/grem1b inhibits admp group (bmp16, admp, bmp2b, bmp4, bmp5, bmp6, bmp7b, bmp8a, gdf5, gdf6a, gdf6b, gdf7, amh, 134003885 [BMP2], 133977124 [BMP7]).
  admp group activates 133976270 [BMPR2].
  nbl1 inhibits admp group.
  chrd inhibits admp group.
  bmp2b group (bmp16, admp, bmp2b, bmp4, 134003885 [BMP2]) activates bmpr1ba group.
  nog1/nog2 inhibits admp group.
  bambia inhibits bmpr1ba group.
  The complex of smad4a group + smad1/smad5/smad9 induces expression of id1 group (id1, id2a, id3, id4).
  mapk1/mapk3 inhibits smad1/smad5/smad9 and smad2 group (smad2, smad3b, 133979585 [SMAD2], 133985300 [SMAD3]).
  smad2 group activates smad4a group.
  tmem53/si:dkey-5i3.5/134004655 [TMEM53] inhibits smad1/smad5/smad9.
  lemd3 inhibits smad1/smad5/smad9 and smad2 group.
  thbs1b/134000500 [THBS1] inhibits ltbp1.
  ltbp1 inhibits tgfb1a group (tgfb1a, tgfb2, tgfb5, tgfb3, 133997465 [TGFB3]).
  tgfb1a group activates tgfbr2b/tgfbr2l/133996116 [TGFBR2].
  tgfbr2b/tgfbr2l/133996116 [TGFBR2] activates rhoab/133987174 [RHOA]/134004557 [RHOA] and ppp2r1bb group (ppp2r1bb, ppp2cab, 133978628 [PPP2C], 133985471 [PPP2C]).
  ppp2r1bb group activates rps6kb1b/rps6kb1a/133992031 [RPS6KB] by dephosphorylation.
  rhoab/133987174 [RHOA]/134004557 [RHOA] activates rock1.
  dcn inhibits tgfb1a group.
  tnfa indirectly activates smad6b/133978019 [SMAD6].
  smad6b/133978019 [SMAD6] inhibits smad2 group and smad1/smad5/smad9.
  smad6b/133978019 [SMAD6] binds smurf2/smurf1/133991587 [SMURF].
  smurf2/smurf1/133991587 [SMURF] inhibits the complex of tgfbr2b/tgfbr2l/133996116 [TGFBR2] + tgfbr1b.
  bambia inhibits tgfbr1b.
  tgfbr1b activates smad2 group by phosphorylation.
  zfyve9b/zfyve9a/zfyve16 dissociates from smad2 group.
  The complex of smad4a group + smad2 group activates the complex of tfdp1a + e2f4/e2f5/133990196 [E2F4_5] + rbl1/133979233 [RBL1].
  The complex of tfdp1a + e2f4/e2f5/133990196 [E2F4_5] + rbl1/133979233 [RBL1] represses expression of myca/133991131 [MYC].
  myca/133991131 [MYC] inhibits cdkn2.
  The complex of skp1 + 134002027 [CUL1] + rbx1 inhibits smad2 group.
  skib/skia binds the complex of ncor1 + skila + hdac1/133997154 [HDAC1_2]/134000815 [HDAC1_2] + sin3aa/133978764 [SIN3A].
  The complex of skib/skia + ncor1 + skila + hdac1/133997154 [HDAC1_2]/134000815 [HDAC1_2] + sin3aa/133978764 [SIN3A] inhibits smad4a group.
  fmoda/fmodb inhibits tgfb1a group.
  emp3a/133988048 [EMP3] binds tgfbr2b/tgfbr2l/133996116 [TGFBR2].
  lrrc32/nrros/133986293 [LRRC32] activates tgfb1a group by binding.
  tgif1 inhibits smad2 group.
  The complex of sp1 + ep300b group (ep300b, crebbpa, ep300a, 133988096 [EP300]) induces expression of cdkn2.
  fsta inhibits inhbaa.
  inhbaa activates acvr2aa/133990387 [ACVR2B]/134002032 [ACVR2B].
  inhbaa inhibits tgfb1a group and spaw/ndr2/133994940 [NODAL].
  spaw/ndr2/133994940 [NODAL] activates acvr2aa/133990387 [ACVR2B]/134002032 [ACVR2B].
  lft1 inhibits tgfb1a group and spaw/ndr2/133994940 [NODAL].
  bambia inhibits acvr1l group (acvr1l, acvr1ba, 133992512 [ACVR1], 134002994 [ACVR1B]).
  acvr1l group activates smad2 group by phosphorylation.
  acvr1ba/134002994 [ACVR1B]/133992513 [ACVR1C] activates smad2 group by phosphorylation.
  The complex of smad4a group + smad2 group induces expression of pitx2.

## Genes
  skp1 (133994543): S-phase kinase-associated protein 1 [K03094]
  tnfa (133996187): tumor necrosis factor superfamily, member 2 [K03156]
  134002027: cullin 1 [K03347]
  ppp2r1bb (133980202): serine/threonine-protein phosphatase 2A regulatory subunit A [K03456]
  rbx1 (133999119): (RefSeq) E3 ubiquitin-protein ligase RBX1 [K03868; EC 2.3.2.32]
  mapk1 (133978724): (RefSeq) mitogen-activated protein kinase 1 [K04371; EC 2.7.11.24]
  mapk3 (133998894): (RefSeq) mitogen-activated protein kinase 3 [K04371; EC 2.7.11.24]
  133991131: Myc proto-oncogene protein [K04377]
  myca (134002259): Myc proto-oncogene protein [K04377]
  133978628: serine/threonine-protein phosphatase 2A catalytic subunit beta isoform [K04382; EC 3.1.3.16]
  133985471: serine/threonine-protein phosphatase 2A catalytic subunit alpha isoform [K04382; EC 3.1.3.16]
  ppp2cab (133993650): (RefSeq) serine/threonine-protein phosphatase 2A catalytic subunit alpha isoform [K04382; EC 3.1.3.16]
  tgfbr2b (133983609): (RefSeq) TGF-beta receptor type-2 [K04388; EC 2.7.11.30]
  tgfbr2l (133992903): (RefSeq) TGF-beta receptor type-2 [K04388; EC 2.7.11.30]
  133996116: TGF-beta receptor type-2-like [K04388; EC 2.7.11.30]
  133988096: CREB-binding protein-like [K04498; EC 2.3.1.48]
  ep300b (133999110): (RefSeq) histone acetyltransferase p300 isoform X1 [K04498; EC 2.3.1.48]
  crebbpa (133999520): (RefSeq) CREB-binding protein isoform X1 [K04498; EC 2.3.1.48]
  ep300a (134003013): (RefSeq) histone acetyltransferase p300 isoform X1 [K04498; EC 2.3.1.48]
  133979585: mothers against decapentaplegic homolog 2 [K04500]
  smad2 (133994909): mothers against decapentaplegic homolog 2 [K04500]
  133979013: mothers against decapentaplegic homolog 4 [K04501]
  133983091: mothers against decapentaplegic homolog 4 [K04501]
  smad4a (133994885): mothers against decapentaplegic homolog 4 [K04501]
  smad10a (133996998): mothers against decapentaplegic homolog 4 [K04501]
  rhoab (133987120): rho-related GTP-binding protein RhoA-B [K04513]
  133987174: rho-related GTP-binding protein RhoA-C-like [K04513]
  134004557: transforming protein RhoA [K04513]
  rock1 (133990215): (RefSeq) rho-associated protein kinase 1 [K04514; EC 2.7.11.39]
  ncor1 (133994277): nuclear receptor co-repressor 1 [K04650]
  chrd (133980338): chordin [K04657]
  nog1 (134000092): noggin [K04658]
  nog2 (134003659): noggin [K04658]
  dcn (134004543): decorin [K04660]
  fsta (133979138): (RefSeq) follistatin-A [K04661]
  bmp4 (134000514): bone morphogenetic protein 4 [K04662]
  bmp5 (133991604): bone morphogenetic protein 5 [K04663]
  gdf5 (133978021): growth differentiation factor 5 [K04664]
  amh (133984556): anti-mullerian hormone [K04665]
  spaw (133979185): nodal [K04666]
  133994940: nodal [K04666]
  ndr2 (134003682): nodal [K04666]
  inhbaa (134002042): inhibin beta A chain [K04667]
  lft1 (133997903): left-right determination factor [K04668]
  acvr2aa (133993030): (RefSeq) activin receptor type-2A isoform X1 [K04670; EC 2.7.11.30]
  133976270: bone morphogenetic protein receptor type-2-like [K04671; EC 2.7.11.30]
  133991879: bone morphogenetic protein receptor type-1A-like [K04673; EC 2.7.11.30]
  tgfbr1b (134002544): (RefSeq) TGF-beta receptor type-1b [K04674; EC 2.7.11.30]
  133992512: LOW QUALITY PROTEIN: activin receptor type-1-like [K04675; EC 2.7.11.30]
  acvr1l (134000516): (RefSeq) activin receptor type-1 [K04675; EC 2.7.11.30]
  smad1 (133993576): mothers against decapentaplegic homolog 1 [K04676]
  133978019: mothers against decapentaplegic homolog 6 [K04677]
  smad6b (133982393): mothers against decapentaplegic homolog 6 [K04677]
  133991587: E3 ubiquitin-protein ligase SMURF2-like isoform X1 [K04678; EC 2.3.2.26]
  smurf2 (134000192): (RefSeq) E3 ubiquitin-protein ligase SMURF2 isoform X1 [K04678; EC 2.3.2.26]
  smurf1 (134000246): (RefSeq) E3 ubiquitin-protein ligase SMURF1 isoform X1 [K04678; EC 2.3.2.26]
  zfyve9b (133984305): MAD, mothers against decapentaplegic interacting protein [K04679]
  zfyve9a (133990493): MAD, mothers against decapentaplegic interacting protein [K04679]
  zfyve16 (133995178): MAD, mothers against decapentaplegic interacting protein [K04679]
  id1 (133977551): DNA-binding protein inhibitor ID1 [K04680]
  133979233: retinoblastoma-like protein 1 [K04681]
  rbl1 (134004729): retinoblastoma-like protein 1 [K04681]
  e2f4 (133981572): transcription factor E2F4/5 [K04682]
  133990196: transcription factor E2F4/5 [K04682]
  e2f5 (133990463): transcription factor E2F4/5 [K04682]
  tfdp1a (133993144): transcription factor Dp-1 [K04683]
  sp1 (134005332): (RefSeq) transcription factor Sp1 [K04684]
  cdkn2 (133995696): cyclin-dependent kinase inhibitor 2B [K04685]
  pitx2 (133985871): paired-like homeodomain transcription factor 2 [K04686]
  rps6kb1b (133980693): (RefSeq) ribosomal protein S6 kinase beta-1 [K04688; EC 2.7.11.1]
  133992031: ribosomal protein S6 kinase beta-2-like [K04688; EC 2.7.11.1]
  rps6kb1a (133994567): (RefSeq) ribosomal protein S6 kinase beta-1 [K04688; EC 2.7.11.1]
  hdac1 (133995997): (RefSeq) histone deacetylase 1 [K06067; EC 3.5.1.98]
  133997154: histone deacetylase 2 [K06067; EC 3.5.1.98]
  134000815: histone deacetylase 1 [K06067; EC 3.5.1.98]
  133990327: transferrin receptor protein 1-like [K06503]
  tfr1b (134002091): (RefSeq) transferrin receptor 1b [K06503]
  neo1a (133976242): neogenin [K06766]
  fbn1 (133985156): fibrillin 1 [K06825]
  rgmb (133979450): RGM domain family member B [K06847]
  fmoda (133977730): fibromodulin [K08121]
  fmodb (133987597): fibromodulin [K08121]
  bambia (134002538): BMP and activin membrane-bound inhibitor [K10162]
  133978764: paired amphipathic helix protein Sin3a [K11644]
  sin3aa (133981445): paired amphipathic helix protein Sin3a [K11644]
  tgfb1a (133980254): transforming growth factor beta-1 [K13375]
  tgfb2 (133983508): transforming growth factor beta-2 [K13376]
  tgfb5 (133985877): transforming growth factor beta-2 [K13376]
  133997465: transforming growth factor beta-3 [K13377]
  tgfb3 (134000526): transforming growth factor beta-3 [K13377]
  acvr1ba (133987533): (RefSeq) activin A receptor type 1Ba [K13567; EC 2.7.11.30]
  134002994: activin receptor type-1B-like [K13567; EC 2.7.11.30]
  133992513: activin receptor type-1C isoform X1 [K13568; EC 2.7.11.30]
  bmpr1ba (133979134): (RefSeq) bone morphogenetic protein receptor type-1B [K13578; EC 2.7.11.30]
  bmpr1bb (133994839): (RefSeq) bone morphogenetic protein receptor, type IBb [K13578; EC 2.7.11.30]
  133990387: activin receptor type-2B-like isoform X1 [K13596; EC 2.7.11.30]
  134002032: activin receptor type-2B-like [K13596; EC 2.7.11.30]
  tfa (133990227): transferrin [K14736]
  bmp6 (134002356): bone morphogenetic protein 6 [K16620]
  133977124: bone morphogenetic protein 7 [K16621]
  bmp7b (133987440): bone morphogenetic protein 7 [K16621]
  bmp8a (133996100): bone morphogenetic protein 8 [K16622]
  smad5 (133985873): mothers against decapentaplegic homolog 5 [K16790]
  smad9 (133993734): mothers against decapentaplegic homolog 9 [K16791]
  thbs1b (133997488): thrombospondin 1 [K16857]
  134000500: thrombospondin 1 [K16857]
  id2a (134001413): DNA-binding protein inhibitor ID2 [K17693]
  id3 (134001208): DNA-binding protein inhibitor ID3 [K17694]
  id4 (133983422): DNA-binding protein inhibitor ID4 [K17695]
  skila (133990672): Ski-like protein [K18499]
  tgif1 (134002533): homeobox protein TGIF1 [K19383]
  lemd3 (134004469): inner nuclear membrane protein Man1 [K19410]
  nbl1 (133977854): neuroblastoma suppressor of tumorigenicity 1 [K19558]
  ltbp1 (133991449): latent transforming growth factor beta binding protein 1 [K19559]
  gdf6a (133983610): growth differentiation factor 6 [K20012]
  gdf6b (133996581): growth differentiation factor 6 [K20012]
  gdf7 (134000469): growth differentiation factor 7 [K20013]
  bmp16 (133980422): bone morphogenetic protein 2 [K21283]
  admp (133990935): bone morphogenetic protein 2 [K21283]
  bmp2b (133997423): bone morphogenetic protein 2 [K21283]
  134003885: bone morphogenetic protein 2 [K21283]
  rgma (133982114): repulsive guidance molecule A [K23096]
  rgmd (133984634): repulsive guidance molecule A [K23096]
  hjv (133977229): hemojuvelin [K23100]
  133983040: hepcidin-like [K23106]
  133983042: hepcidin-like [K23106]
  grem2a (133992065): gremlin [K23318]
  grem1a (133997596): gremlin [K23318]
  grem1b (134001112): gremlin [K23318]
  133978871: thrombospondin type-1 domain-containing protein 4 [K23377]
  adamtsl7 (133986020): thrombospondin type-1 domain-containing protein 4 [K23377]
  smad3b (133982395): mothers against decapentaplegic homolog 3 [K23605]
  133985300: mothers against decapentaplegic homolog 3 [K23605]
  tfr2 (133977061): (RefSeq) transferrin receptor protein 2 [K23910]
  emp3a (133977871): epithelial membrane protein 3 [K26257]
  133988048: epithelial membrane protein 3 [K26257]
  133986293: transforming growth factor beta activator LRRC32 [K26316]
  lrrc32 (133994072): transforming growth factor beta activator LRRC32 [K26316]
  nrros (134002239): transforming growth factor beta activator LRRC33 [K26317]
  skib (133977704): Ski oncogene [K26503]
  skia (133988057): Ski oncogene [K26503]
  si:dkey-5i3.5 (133982346): transmembrane protein 53 [K28359]
  tmem53 (133990654): transmembrane protein 53 [K28359]
  134004655: transmembrane protein 53 [K28359]

Name of this pathway: TGF-beta signaling pathway - Scomber scombrus (Atlantic mackerel)
KEGG pathway ssco04350
Class: Environmental Information Processing > Signal transduction
